Pyridoxal phosphate biosynthesis in Arcticibacterium luteifluviistationis SM1504T

Genome GCF_003258705.1 (Bacteroidota); 5 of 8 orthologous groups present.

- PdxB, 4-phosphoerythronate dehydrogenase (COG1052; EC 1.1.1.290): DJ013_RS05910 (WP_111370828.1, 330 aa), DJ013_RS11740 (WP_111371999.1, 330 aa)
- dxs, Deoxyxylulose-5-phosphate synthase (COG1154; EC 2.2.1.7): DJ013_RS16095 (WP_111372977.1, 643 aa)
- pdxA, 4-hydroxy-L-threonine phosphate dehydrogenase PdxA (COG1995; EC 1.1.1.262): DJ013_RS01925 (WP_111370101.1, 360 aa)
- pdxJ, Pyridoxine 5'-phosphate synthase PdxJ (COG0854; EC 2.6.99.2): DJ013_RS13870 (WP_111374282.1, 239 aa)
- pdxH, Pyridoxine/pyridoxamine 5'-phosphate oxidase (COG0259; EC 1.4.3.5): DJ013_RS08535 (WP_111371335.1, 219 aa)
Not found in this genome: pdxK (COG2240), SNZ1 (COG0214), SNZ2 (COG0311)
